Organism: Meira miltonrushii. Proteins placed by automatic annotation (unreviewed entries).

Sub-pathway: L-homoserine from L-aspartate
Step 2 of 3: aspartate-semialdehyde dehydrogenase (EC 1.2.1.11). Genes: FA14DRAFT_162635 (A0A316V2H8)
  L-aspartate 4-semialdehyde + phosphate + NADP(+) = 4-phospho-L-aspartate + NADPH + H(+) [RHEA:24284]
Step 3 of 3: homoserine dehydrogenase (EC 1.1.1.3). Genes: FA14DRAFT_146292 (A0A316VIF4)
  L-homoserine + NADP(+) = L-aspartate 4-semialdehyde + NADPH + H(+) [RHEA:15761]

Not placed at a step:
Other members. Genes: FA14DRAFT_144261 (A0A316VCG6)

Pathway: L-methionine biosynthesis via de novo pathway (amino-acid biosynthesis) in Meira miltonrushii.
